MapMan bin: Protein homeostasis > ubiquitin-proteasome system > 26S proteasome > 19S regulatory particle > non-ATPase components > regulatory component RPN3
Species: Helianthus annuus
Database: MapMan bin assignment (PLAZA 5.0)
Identifier: 19.2.5.2.2.3
Parent bin: Protein homeostasis > ubiquitin-proteasome system > 26S proteasome > 19S regulatory particle > non-ATPase components

Genes assigned to this bin (3):
- HanXRQChr17g0544181
- HanXRQChr15g0477991
- HanXRQChr15g0477921
